A KEGG organism pathway
Organism: Ixodes scapularis (black-legged tick) (Eukaryotes > Animals > other Arthropods > Chelicerates)
Derived from the reference map by orthology, which does not show that the pathway is active here.

[Reactions]
* O-1-Alk-1-enyl-2-acyl-sn-glycero-3-phosphoethanolamine => 1-(1-Alkenyl)-sn-glycero-3-phosphoethanolamine. O-1-Alk-1-enyl-2-acyl-sn-glycero-3-phosphoethanolamine + H2O <=> 1-(1-Alkenyl)-sn-glycero-3-phosphoethanolamine + Carboxylate (R07379, EC 3.1.1.4). Catalysed by calcium-independent phospholipase A2: iPLA2-VIA (8023135).
* O-1-Alk-1-enyl-2-acyl-sn-glycero-3-phosphoethanolamine <=> 1-Alkenyl-2-acylglycerol. O-1-Alk-1-enyl-2-acyl-sn-glycero-3-phosphoethanolamine + CMP <=> 1-Alkenyl-2-acylglycerol + CDP-ethanolamine (R07384, EC 2.7.8.1). Catalysed by ethanolaminephosphotransferase: 8031077.
* 2-Acetyl-1-alkyl-sn-glycero-3-phosphocholine => 1-Organyl-2-lyso-sn-glycero-3-phosphocholine. 2-Acetyl-1-alkyl-sn-glycero-3-phosphocholine + H2O <=> 1-Organyl-2-lyso-sn-glycero-3-phosphocholine + Acetate (R04452, EC 3.1.1.47). Catalysed by platelet-activating factor acetylhydrolase IB subunit alpha: Lis-1 (8030493).
* 1-Radyl-2-acyl-sn-glycero-3-phosphocholine => 1-Organyl-2-lyso-sn-glycero-3-phosphocholine. 1-Radyl-2-acyl-sn-glycero-3-phosphocholine + H2O <=> 1-Organyl-2-lyso-sn-glycero-3-phosphocholine + Carboxylate (R07387, EC 3.1.1.4). Catalysed by calcium-independent phospholipase A2: iPLA2-VIA.
* 1-Alkyl-2-acylglycerol => 1-Alkyl-2-acylglycerophosphoethanolamine. CDP-ethanolamine + 1-Alkyl-2-acylglycerol <=> CMP + 1-Alkyl-2-acylglycerophosphoethanolamine (R06364, EC 2.7.8.1). Catalysed by ethanolaminephosphotransferase: 8031077.
* 1-Alkyl-2-acylglycerophosphoethanolamine => O-1-Alk-1-enyl-2-acyl-sn-glycero-3-phosphoethanolamine. 1-Alkyl-2-acylglycerophosphoethanolamine + 2 Ferrocytochrome b5 + Oxygen + 2 H+ <=> O-1-Alk-1-enyl-2-acyl-sn-glycero-3-phosphoethanolamine + 2 Ferricytochrome b5 + 2 H2O (R04571, EC 1.14.19.77). Catalysed by plasmanylethanolamine desaturase: Kua (8031954).
* Acylglycerone phosphate => O-Alkylglycerone phosphate. Acylglycerone phosphate + Long-chain alcohol <=> O-Alkylglycerone phosphate + Long-chain acid anion (R04311, EC 2.5.1.26). Catalysed by alkyldihydroxyacetonephosphate synthase: Agps (8023161).

Name of this pathway: Ether lipid metabolism - Ixodes scapularis (black-legged tick)
KEGG pathway isc00565
Class: Metabolism > Lipid metabolism
